tRNA modification in Dokdonella koreensis DS-123

Genome GCF_001632775.1 (Gammaproteobacteria); 39 of 67 orthologous groups present.

- DusA, tRNA-dihydrouridine synthase (COG0042; EC 1.3.1.91): I596_RS11210 (WP_067647795.1, 332 aa), I596_RS13095 (WP_067651941.1, 335 aa)
  (1) 5,6-dihydrouridine(20) in tRNA + NADP(+) = uridine(20) in tRNA + NADPH + H(+). (2) 5,6-dihydrouridine(20) in tRNA + NAD(+) = uridine(20) in tRNA + NADH + H(+)
- MiaA, tRNA A37 N6-isopentenylltransferase MiaA (COG0324; EC 2.5.1.75): I596_RS09165 (WP_067646771.1, 315 aa)
  adenosine(37) in tRNA + dimethylallyl diphosphate = N(6)-dimethylallyladenosine(37) in tRNA + diphosphate
- MiaB, tRNA A37 methylthiotransferase MiaB (COG0621; EC 2.8.4.3): I596_RS07140 (WP_150132061.1, 441 aa), I596_RS11080 (WP_067647728.1, 447 aa)
  N(6)-dimethylallyladenosine(37) in tRNA + (sulfur carrier)-SH + AH2 + 2 S-adenosyl-L-methionine = 2-methylsulfanyl-N(6)-dimethylallyladenosine(37) in tRNA + (sulfur carrier)-H + 5'-deoxyadenosine + L-methionine + A + S-adenosyl-L-homocysteine + 2 H(+)
- TsaB, tRNA A37 threonylcarbamoyladenosine modification protein TsaB (COG1214): I596_RS01030 (WP_067642918.1, 230 aa)
- TsaC, tRNA A37 threonylcarbamoyladenosine synthetase subunit TsaC/SUA5/YrdC (COG0009; EC 2.7.7.87): I596_RS02120 (WP_083965305.1, 185 aa)
  L-threonine + hydrogencarbonate + ATP = L-threonylcarbamoyladenylate + diphosphate + H2O
- TsaD, tRNA A37 threonylcarbamoyltransferase TsaD (COG0533; EC 2.3.1.234): I596_RS13715 (WP_067649061.1, 341 aa)
  L-threonylcarbamoyladenylate + adenosine(37) in tRNA = N(6)-L-threonylcarbamoyladenosine(37) in tRNA + AMP + H(+)
- TsaE, tRNA A37 threonylcarbamoyladenosine biosynthesis protein TsaE (COG0802): I596_RS12605 (WP_067648491.1, 160 aa)
- TcdA, tRNA A37 threonylcarbamoyladenosine dehydratase (COG1179): I596_RS14845 (WP_067649618.1, 274 aa)
- Bud32, tRNA A37 threonylcarbamoyltransferase component Bud32 (COG3642): I596_RS10655 (WP_067647521.1, 269 aa)
- Trm11, tRNA G10 N-methylase Trm11 (COG1041; EC 2.1.1.214): I596_RS13165 (WP_067651950.1, 395 aa)
  guanosine(10) in tRNA + S-adenosyl-L-methionine = N(2)-methylguanosine(10) in tRNA + S-adenosyl-L-homocysteine + H(+)
- TrmB, tRNA G46 N7-methylase TrmB (COG0220; EC 2.1.1.33): I596_RS04285 (WP_067644682.1, 236 aa)
  guanosine(46) in tRNA + S-adenosyl-L-methionine = N(7)-methylguanosine(46) in tRNA + S-adenosyl-L-homocysteine
- TrmD, tRNA G37 N-methylase TrmD (COG0336; EC 2.1.1.228): I596_RS07465 (WP_067645976.1, 257 aa)
  guanosine(37) in tRNA + S-adenosyl-L-methionine = N(1)-methylguanosine(37) in tRNA + S-adenosyl-L-homocysteine + H(+)
- MnmA, tRNA U34 2-thiouridine synthase MnmA/TrmU, contains the PP-loop ATPase domain (COG0482; EC 2.8.1.13): I596_RS07605 (WP_067646030.1, 373 aa)
  S-sulfanyl-L-cysteinyl-[protein] + uridine(34) in tRNA + AH2 + ATP = 2-thiouridine(34) in tRNA + L-cysteinyl-[protein] + A + AMP + diphosphate + H(+)
- MnmE, tRNA U34 5-carboxymethylaminomethyl modifying GTPase MnmE/TrmE (COG0486): I596_RS17890 (WP_067651159.1, 447 aa)
- MnmG, tRNA U34 5-carboxymethylaminomethyl modifying enzyme MnmG/GidA (COG0445): I596_RS00235 (WP_067642518.1, 626 aa)
- PcnB, tRNA nucleotidyltransferase/poly(A) polymerase (COG0617; EC 2.7.7.72): I596_RS11305 (WP_067647844.1, 408 aa), I596_RS12655 (WP_067648523.1, 467 aa)
  a tRNA precursor + 2 CTP + ATP = a tRNA with a 3' CCA end + 3 diphosphate
- QueA, S-adenosylmethionine:tRNA-ribosyltransferase-isomerase (queuine synthetase) (COG0809; EC 2.4.99.17): I596_RS14960 (WP_067649678.1, 345 aa)
  7-aminomethyl-7-carbaguanosine(34) in tRNA + S-adenosyl-L-methionine = epoxyqueuosine(34) in tRNA + adenine + L-methionine + 2 H(+)
- QueC, 7-cyano-7-deazaguanine synthase (queuosine biosynthesis) (COG0603; EC 6.3.4.20): I596_RS14015 (WP_067649209.1, 221 aa)
  7-carboxy-7-carbaguanine + NH4(+) + 2 ATP = 7-cyano-7-carbaguanine + 2 AMP + 2 diphosphate + 2 H(+)
- QueD, 6-pyruvoyl-tetrahydropterin synthase (COG0720; EC 4.1.2.50): I596_RS11220 (WP_067647801.1, 121 aa)
  7,8-dihydroneopterin 3'-triphosphate + H2O = 6-carboxy-5,6,7,8-tetrahydropterin + triphosphate + acetaldehyde + 2 H(+)
- QueE, 7-carboxy-7-deazaguanine synthase NrdG/QueE (COG0602; EC:4.3.99.3): I596_RS14010 (WP_083965589.1, 239 aa)
  6-carboxy-5,6,7,8-tetrahydropterin + H(+) = 7-carboxy-7-carbaguanine + NH4(+)
- QueFC, NADPH-dependent 7-cyano-7-deazaguanine reductase QueF, C-terminal domain (COG0780; EC 1.7.1.13): I596_RS16110 (WP_067650283.1, 276 aa)
  7-aminomethyl-7-carbaguanine + 2 NADP(+) = 7-cyano-7-carbaguanine + 2 NADPH + 3 H(+)
- QueG, Epoxyqueuosine reductase QueG (queuosine biosynthesis) (COG1600; EC 1.17.99.6): I596_RS12615 (WP_067648498.1, 374 aa)
  epoxyqueuosine(34) in tRNA + AH2 = queuosine(34) in tRNA + A + H2O
- SpoU, tRNA G18 (ribose-2'-O)-methylase SpoU (COG0566; EC 2.1.1.34): I596_RS05035 (WP_067645054.1, 282 aa), I596_RS08040 (WP_067646179.1, 246 aa)
  guanosine(18) in tRNA + S-adenosyl-L-methionine = 2'-O-methylguanosine(18) in tRNA + S-adenosyl-L-homocysteine + H(+)
- TadA, tRNA(Arg) A34 adenosine deaminase TadA (COG0590; EC 3.5.4.33): I596_RS03375 (WP_067644196.1, 186 aa), I596_RS07270 (WP_067651596.1, 154 aa)
  adenosine(34) in tRNA + H2O + H(+) = inosine(34) in tRNA + NH4(+)
- RluF, tRNA(Tyr)-35 pseudouridylate synthase RluF (COG1187): I596_RS08525 (WP_067646428.1, 559 aa), I596_RS14345 (WP_067649355.1, 253 aa), I596_RS15490 (WP_067649956.1, 179 aa), I596_RS15960 (WP_067650204.1, 234 aa)
- Tgt, Queuine/archaeosine tRNA-ribosyltransferase (COG0343; EC 2.4.2.29): I596_RS14955 (WP_067649675.1, 377 aa)
  7-aminomethyl-7-carbaguanine + guanosine(34) in tRNA = 7-aminomethyl-7-carbaguanosine(34) in tRNA + guanine
- TilS, tRNA(Ile)-lysidine synthase TilS/MesJ or tRNA-C32 2-thiocytidine synthase TtcA (COG0037; EC 6.3.4.19;EC 2.8.1.-): I596_RS09145 (WP_223303800.1, 434 aa), I596_RS17425 (WP_067650906.1, 284 aa)
  cytidine(34) in tRNA(Ile2) + L-lysine + ATP = lysidine(34) in tRNA(Ile2) + AMP + diphosphate + H(+)
- Trm4, tRNA-C34 or C48 C5-methylase Trm4/Trm9 (COG0144; EC:2.1.1.229;EC 2.1.1.-): I596_RS02150 (WP_190278964.1, 435 aa)
  5-(carboxymethyl)uridine(34) in tRNA + S-adenosyl-L-methionine = 5-(2-methoxy-2-oxoethyl)uridine(34) in tRNA + S-adenosyl-L-homocysteine
- Trm7, tRNA-C32/G34 (ribose-2'-O)-methylase Trm7 (COG0293; EC 2.1.1.205): I596_RS09740 (WP_067647070.1, 205 aa)
  cytidine(32)/guanosine(34) in tRNA + 2 S-adenosyl-L-methionine = 2'-O-methylcytidine(32)/2'-O-methylguanosine(34) in tRNA + 2 S-adenosyl-L-homocysteine + 2 H(+)
- TrmA, tRNA/tmRNA/rRNA uracil-C5-methylase, TrmA/RlmC/RlmD family (COG2265; EC 2.1.1.35;EC 2.1.1.189;EC 2.1.1.190): I596_RS02320 (WP_067643607.1, 432 aa)
  uridine(54) in tRNA + S-adenosyl-L-methionine = 5-methyluridine(54) in tRNA + S-adenosyl-L-homocysteine + H(+); uridine(747) in 23S rRNA + S-adenosyl-L-methionine = 5-methyluridine(747) in 23S rRNA + S-adenosyl-L-homocysteine + H(+); uridine(1939) in 23S rRNA + S-adenosyl-L-methionine = 5-methyluridine(1939) in 23S rRNA + S-adenosyl-L-homocysteine + H(+)
- TrmJ, tRNA-C32,U32 (ribose-2'-O)-methylase TrmJ or a related methyltransferase (COG0565; EC 2.1.1.200): I596_RS14120 (WP_067652022.1, 256 aa)
  (1) cytidine(32) in tRNA + S-adenosyl-L-methionine = 2'-O-methylcytidine(32) in tRNA + S-adenosyl-L-homocysteine + H(+). (2) uridine(32) in tRNA + S-adenosyl-L-methionine = 2'-O-methyluridine(32) in tRNA + S-adenosyl-L-homocysteine + H(+)
- Dcm, tRNA-C38 C5-methylase DNMT2/TRDMT1 (COG0270; EC 2.1.1.204): I596_RS05555 (WP_223303921.1, 415 aa)
  cytidine(38) in tRNA + S-adenosyl-L-methionine = 5-methylcytidine(38) in tRNA + S-adenosyl-L-homocysteine + H(+)
- CmoM, tRNA-U34 5-carboxymethoxyuridine methylase CmoM (COG2227; EC:2.1.1.-): I596_RS00330 (WP_083965251.1, 337 aa), I596_RS01895 (WP_067643378.1, 200 aa), I596_RS05255 (WP_067645171.1, 203 aa), I596_RS08790 (WP_083965470.1, 308 aa), I596_RS10010 (WP_067647196.1, 234 aa), I596_RS10425 (WP_067647409.1, 201 aa), I596_RS15675 (WP_067650060.1, 309 aa), I596_RS16870 (WP_067650639.1, 228 aa), I596_RS17690 (WP_067651043.1, 256 aa)
- TapT, tRNA-U47 aminocarboxypropyltransferase TapT (COG1187; EC:2.5.1.25): I596_RS08525 (WP_067646428.1, 559 aa), I596_RS14345 (WP_067649355.1, 253 aa), I596_RS15490 (WP_067649956.1, 179 aa), I596_RS15960 (WP_067650204.1, 234 aa)
  a uridine in tRNA + S-adenosyl-L-methionine = a 3-[(3S)-3-amino-3-carboxypropyl]uridine in tRNA + S-methyl-5'-thioadenosine + H(+)
- TrmL, tRNA(Leu) C34 or U34 (ribose-2'-O)-methylase TrmL, contains SPOUT domain (COG0219; EC 2.1.1.207): I596_RS17525 (WP_067650965.1, 154 aa)
  (1) cytidine(34) in tRNA + S-adenosyl-L-methionine = 2'-O-methylcytidine(34) in tRNA + S-adenosyl-L-homocysteine + H(+). (2) 5-carboxymethylaminomethyluridine(34) in tRNA(Leu) + S-adenosyl-L-methionine = 5-carboxymethylaminomethyl-2'-O-methyluridine(34) in tRNA(Leu) + S-adenosyl-L-homocysteine + H(+)
- Trm14, tRNA-G6 N2-methylase Trm14 (COG0116; EC 2.1.1.256): I596_RS06560 (WP_067645677.1, 721 aa)
  guanosine(6) in tRNA + S-adenosyl-L-methionine = N(2)-methylguanosine(6) in tRNA + S-adenosyl-L-homocysteine + H(+)
- TruA, tRNA-U38,U39,U40 pseudouridine synthase TruA (COG0101; EC 5.4.99.12): I596_RS09105 (WP_067651673.1, 262 aa)
  uridine(38/39/40) in tRNA = pseudouridine(38/39/40) in tRNA
- TruB, tRNA-U55 pseudouridine synthase TruB (COG0130; EC 5.4.99.25): I596_RS06255 (WP_067645554.1, 309 aa)
  uridine(55) in tRNA = pseudouridine(55) in tRNA
- TruD, tRNA(Glu) U13 pseudouridine synthase TruD (COG0585; EC 5.4.99.27): I596_RS07690 (WP_067646061.1, 347 aa)
  uridine(13) in tRNA = pseudouridine(13) in tRNA
Not found in this genome: MiaE (COG4445), Pcc1 (COG2892), MnmC (COG4121), CCA1 (COG1746), Cgi121 (COG1617), Gcd14 (COG2519), Pus10 (COG1258), SEN2 (COG1676), SelU (COG2603), Tan1 (COG1818), Thg1 (COG4021), TiaS (COG1571), TmcA (COG1444), TmcAL (COG1323), Trl1 (COG5324), Trm5 (COG2520), TrmFO (COG1206), CmoB (COG0500), TrmK (COG2384), TrmN6 (COG4123), TrmO (COG1720), TrmR (COG4122), TrmY (COG1901), Trm1 (COG1867), Trm10 (COG2419), Tyw1 (COG0731), Tyw3 (COG1590),  (COG2117)
